Protein biosynthesis > translation initiation > mRNA loading > mRNA poly-A-tail binding factor (PABP)
Coffea canephora, MapMan bin assignment (PLAZA 5.0)

Identifier: 17.4.2.5
Parent bin: Protein biosynthesis > translation initiation > mRNA loading

Genes assigned to this bin (6):
- Cc00_g04850
- Cc02_g19020
- Cc04_g02410
- Cc06_g04840
- Cc02_g19040
- Cc10_g04690
